Erythritol degradation in Phreatobacter stygius

Class: Carbohydrate metabolism. Proteins placed by automatic annotation (unreviewed entries).

Member: L-erythrulose-1-phosphate isomerase (EC 5.3.1.33). Genes: tpiA (E8M01_32885, A0A4D7BFG3)
  L-erythrulose 1-phosphate = D-erythrulose 4-phosphate [RHEA:49588]
